Organism: Rattus norvegicus (translated from human by orthology)
Evidence: text mining, prediction, high-throughput screens or automatic expansion of pathway diagrams; not curated as such by hand

Text-mined or predicted regulation:
- Transcription factors without a cited paper, each regulates transcription of [this gene product]: A0A8I5ZMQ8, Egr1, Ets1, Fos, Hnf4a, Mitf, Spi1, Tfap2c [PAZAR, DoRothEA confidence D]; A0A8I6AE94, A6HRJ3, A6JIQ4, Cebpz, Elk1, Etv1, Irf2, Nfkb1, Smad5 [ReMap, DoRothEA confidence D]; Esr1 [ENCODE-proximal, PAZAR, DoRothEA confidence D]; Rfx1 [ARACNe-GTEx, HOCOMOCO, JASPAR, ReMap, DoRothEA confidence B]; Zfp263 [ARACNe-GTEx, HOCOMOCO, JASPAR, PAZAR, DoRothEA confidence B]

Target: Fbrs
Identifier: D3ZWF2